# Biosynthesis of unsaturated fatty acids - Nitrosospira lacus
KEGG pathway nlc01040
Organism: Nitrosospira lacus (Prokaryotes > Bacteria > Betaproteobacteria > Nitrosospira)
The steps and any description are KEGG's general ones. This genome's genes are matched to them by orthology.
Class: Metabolism > Lipid metabolism

## Reactions
- Palmitoyl-CoA => Hexadecanoic acid. Palmitoyl-CoA + H2O <=> CoA + Hexadecanoic acid (R01274, EC 3.1.2.2, 3.1.2.-). Catalysed by acyl-CoA thioesterase I: EBAPG3_013125; acyl-CoA thioesterase: EBAPG3_002360.
- Stearoyl-CoA => Oleoyl-CoA. Stearoyl-CoA + 2 Ferrocytochrome b5 + Oxygen + 2 H+ <=> Oleoyl-CoA + 2 Ferricytochrome b5 + 2 H2O (R02222, EC 1.14.19.1). Catalysed by stearoyl-CoA desaturase (Delta-9 desaturase): EBAPG3_013690.
- Palmitoyl-CoA => Palmitoleoyl-CoA. Palmitoyl-CoA + 2 Ferrocytochrome b5 + Oxygen + 2 H+ <=> Palmitoleoyl-CoA + 2 Ferricytochrome b5 + 2 H2O (R12173, EC 1.14.19.1). Catalysed by stearoyl-CoA desaturase (Delta-9 desaturase): EBAPG3_013690.
